Protein lipoylation via endogenous pathway in Pseudidiomarina tainanensis

Class: Protein modification. Proteins placed by automatic annotation (unreviewed entries).

Sub-pathway: protein N(6)-(lipoyl)lysine from octanoyl-[acyl-carrier-protein]
Step 1 of 2: lipoyl(octanoyl) transferase (EC 2.3.1.181). Genes: lipB (SAMN04488070_0900, A0A1I6GLA3), lipB (DET45_101136, A0A317QCE7)
  octanoyl-[ACP] + L-lysyl-[protein] = N(6)-octanoyl-L-lysyl-[protein] + holo-[ACP] + H(+) [RHEA:17665]
Step 2 of 2: lipoyl synthase (EC 2.8.1.8). Genes: lipA (SAMN04488070_0901, A0A1I6GLK5), lipA (DET45_101137, A0A317QBG2)
  [[Fe-S] cluster scaffold protein carrying a second [4Fe-4S](2+) cluster] + N(6)-octanoyl-L-lysyl-[protein] + 2 oxidized [2Fe-2S]-[ferredoxin] + 2 S-adenosyl-L-methionine + 4 H(+) = [[Fe-S] cluster scaffold protein] + N(6)-[(R)-dihydrolipoyl]-L-lysyl-[protein] + 4 Fe(3+) + 2 hydrogen sulfide + 2 5'-deoxyadenosine + 2 L-methionine + 2 reduced [2Fe-2S]-[ferredoxin] [RHEA:16585]
